One subsystem of EMBL GEMs Nocardia otitidiscaviarum NBRC 14405, a genome-scale metabolic model of Nocardia otitidiscaviarum NBRC 14405: 6 reactions and 10 genes.
The model file names no subsystems; reactions are grouped by the subsystem or pathway that their identifiers have in BiGG, VMH, KEGG or MetaCyc, so a group may be only a fragment of its pathway.

1. Fatty acid  CoA ligase  hexadecanoate, EC 6.2.1.3
   ATP + Coenzyme A + Hexadecanoate (n-C16:0) → AMP + Palmitoyl-CoA (n-C16:0CoA) + Diphosphate  (cytosol)
   Genes: WP_039807945.1 or WP_039810925.1 or WP_039815974.1 or FOH10_RS03190 or WP_039818473.1 or WP_039819332.1 or WP_051036853.1 or WP_051037397.1 or WP_081592737.1

2. Fatty acid  CoA ligase  hexadecenoate
   ATP + Coenzyme A + Hexadecenoate (n-C16:1) → AMP + Hexadecenoyl-CoA (n-C16:1CoA) + Diphosphate  (cytosol)
   Genes: WP_039807945.1 or WP_039810925.1 or WP_039819332.1 or WP_051036853.1 or WP_051037397.1

3. Fatty acid  CoA ligase  octadecanoate, EC 6.2.1.3
   ATP + Coenzyme A + Octadecanoate (n-C18:0) → AMP + Diphosphate + Stearoyl-CoA (n-C18:0CoA)  (cytosol)
   Genes: WP_039810925.1 or WP_051036853.1

4. Fatty acid  CoA ligase  octadecenoate
   ATP + Coenzyme A + Octadecenoate (n-C18:1) → AMP + Octadecenoyl-CoA (n-C18:1CoA) + Diphosphate  (cytosol)
   Genes: WP_039807945.1 or WP_039810925.1 or WP_039819332.1 or WP_051036853.1 or WP_051037397.1 or WP_085996395.1

5. Fatty-acid--CoA ligase
   ATP + Coenzyme A + Arachidic acid → AMP + Diphosphate + Arachidyl coenzyme A  (cytosol)
   Genes: WP_039810925.1 or WP_051036853.1

6. Fatty-acid--CoA ligase (octanoate), EC 6.2.1.3
   ATP + Coenzyme A + Octanoate (n-C8:0) → AMP + Octanoyl-CoA (n-C8:0CoA) + Diphosphate  (cytosol)
   Genes: WP_039810925.1 or WP_039815974.1 or WP_051036853.1

Subsystem: Fatty acid activation